EMBL GEMs Thermobifida halotolerans YIM 90462: genome-scale metabolic model of Thermobifida halotolerans YIM 90462
Built automatically with CarveMe from the RefSeq genome (Machado et al. 2018, PMID 30192979).

The model has 1497 reactions, 1069 metabolites and 768 genes. Metabolites by compartment: cytosol 766, extracellular space 157, periplasm 146.
The model file names no subsystems; reactions are grouped by the subsystem or pathway that their identifiers have in BiGG, VMH, KEGG or MetaCyc, so a group may be only a fragment of its pathway.

Subsystems (reactions, genes):
- Exchange and demand reactions: 156, 0
- Cofactor and Prosthetic Group Biosynthesis: 116, 107
- Transport, Inner Membrane: 112, 62
- Cell Envelope Biosynthesis: 96, 35
- Glycerophospholipid metabolism: 95, 19
- Alternate Carbon Metabolism: 90, 82
- Transport: 74, 63
- Nucleotide Salvage Pathway: 73, 50
- Transport, Outer Membrane Porin: 63, 3
- Membrane Lipid Metabolism: 51, 30
- Arginine and proline metabolism: 33, 35
- Transport, extracellular: 31, 24
- Inorganic Ion Transport and Metabolism: 27, 14
- Oxidative Phosphorylation: 21, 34
- Purine and Pyrimidine Biosynthesis: 20, 24
- Glycolysis / Gluconeogenesis: 20, 24
- Tyrosine, Tryptophan, and Phenylalanine Metabolism: 20, 22
- Reactions with no subsystem: 20, 15
- Valine, leucine, and isoleucine metabolism: 18, 19
- Methionine Metabolism: 14, 11
- Threonine and Lysine Metabolism: 13, 19
- Folate Metabolism: 13, 11
- Transport, Outer Membrane: 12, 3
- Aromatic Compound degradation: 12, 9
- Histidine metabolism: 11, 12
- Carbohydrates and related molecules: 9, 5
- Cysteine Metabolism: 9, 16
- Glycine and Serine Metabolism: 9, 10
- Pentose phosphate pathway: 9, 9
- Membrane Metabolism: 9, 1
- PHAs Metabolism: 8, 1
- Aromatic Compounds Degradation, B Ketoadipate pathway: 8, 8
- Pyruvate metabolism: 8, 12
- Citric Acid Cycle: 8, 10
- 4 hydroxyphenylacetate catabolism: 7, 6
- Amino acids and related molecules: 7, 5
- Alanine and Aspartate Metabolism: 7, 8
- Nitrogen metabolism: 7, 7
- Anaplerotic Reactions: 7, 8
- Lipids: 6, 6
- Methylglyoxal Metabolism: 6, 8
- Sulfur metabolism: 5, 1
- Fatty Acid Metabolism: 5, 1
- Glucan Metabolism: 5, 3
- Vitamins and Cofactor Biosynthesis: 4, 4
- Murein Recycling: 4, 0
- Polyprenyl Metabolism: 4, 1
- Valine, leucine and isoleucine degradation: 4, 2
- Fatty acid synthesis: 4, 2
- Glutamate metabolism: 4, 5
- Murein Biosynthesis: 4, 3
- Xylan Metabolism: 4, 3
- Fatty Acid Degradation: 3, 7
- Propanoate metabolism: 3, 4
- Butanoate metabolism: 3, 3
- Amino Acid Metabolism: 3, 5
- Redox Metabolism: 3, 4
- Cellulose Metabolism: 3, 1
- Fatty acid activation: 3, 5
- Phosphate and sulfur: 3, 1
- Membrane bioenergetics: 3, 4
- Central Metabolism: 3, 4
- Fructose and mannose metabolism: 3, 3
- Mannan Metabolism: 3, 1
- Aromatic Acid Breakdown: 2, 3
- Tyrosine metabolism: 2, 2
- Nucleotide Metabolism: 2, 2
- Nucleotides: 2, 3
- Purine synthesis: 2, 1
- Glycerolipid metabolism: 2, 5
- Glycine, serine and threonine metabolism: 2, 2
- Starch and sucrose metabolism: 2, 3
- Other Amino Acid Metabolism: 2, 0
- Secondary transporters: 2, 0
- Purine metabolism: 2, 1
- Riboflavin metabolism: 2, 1
- Energy Metabolism: 2, 3
- Photosynthesis: 2, 1
- Galactose metabolism: 2, 0
- Glyoxylate and dicarboxylate metabolism: 2, 5
- Glycine, serine, alanine, and threonine metabolism: 2, 1
- Channel-type facilitator: 2, 7
- Sugar Metabolism: 2, 2
- Biomass and maintenance functions: 2, 4
- TCA cycle: 2, 1
- Cofactor Metabolism: 2, 2
- Ubiquinone and other terpenoid-quinone biosynthesis: 1, 1
- Benzoate degradation: 1, 1
- Urea cycle and metabolism of amino groups: 1, 1
- Aminosugars metabolism: 1, 1
- Carbohydrate Metabolism: 1, 0
- Coenzymes and prosthetic groups: 1, 0
- IMP Biosynthesis: 1, 3
- Ubiquinone Biosynthesis: 1, 1
- Urea cycle/amino group metabolism: 1, 1
- Alternate Carbon and Nitrogen source, Amines and Polyamines Metabolism: 1, 1
- Pyrimidine metabolism: 1, 1
- Folate biosynthesis: 1, 1
- UTP/CTP de novo Synthesis: 1, 1
- Respiratory chain: 1, 2
- One carbon pool by folate: 1, 1
- Glyoxylate Metabolism: 1, 1
- Calvin cycle/Pentose phosphate pathway: 1, 1
- Glutathione metabolism: 1, 1
- Fatty acid elongation: 1, 2
- Laminarine Metabolism: 1, 2
- Inositol phosphate metabolism: 1, 1
- 1 2 Propanediol Catabolism: 1, 1
- Inositol Metabolism: 1, 1
- Nicotinate and nicotinamide metabolism: 1, 1
- Respiration: 1, 1
- CoA Biosynthesis: 1, 1
- Vitamin B6 metabolism: 1, 2
- Pyridoxine Metabolism: 1, 1
- Oxidoreduction of electron transfer metabolites: 1, 1
- FUM transport: 1, 0
- Cofactor and Prosthetic Group Metabolism: 1, 5
- ATP-driven transport: 1, 5
- Nucleotide interconversion: 1, 0
- Transport, ABC system: 1, 5
- Aromatic Compounds Degradation, Toluene Pathway: 1, 0

Biomass reaction Biomass reaction: 0.000215957 10-Formyltetrahydrofolate + 0.497466 L-Alanine + 0.000215957 S-Adenosyl-L-methionine + 0.286451 L-Arginine + 0.233442 L-Asparagine + 0.233442 L-Aspartate + 52.4155 ATP + 0.00504062 Calcium + 0.00504062 Chloride + 0.000557809 Coenzyme A + 9.68419e-05 Co2+ + 0.129292 CTP + 0.000686609 Cu2+ + 0.0886878 L-Cysteine + 0.0253397 DATP + 0.0261638 DCTP + 0.0261638 DGTP + 0.0253397 DTTP + 0.000215957 Flavin adenine dinucleotide oxidized + 0.00650293 Fe2+ + 0.00756142 Fe3+ + 0.254849 L-Glutamine + 0.254849 L-Glutamate + 0.59329 Glycine + 0.208303 GTP + 47.0666 H2O + 0.0917461 L-Histidine + 0.281354 L-Isoleucine + 0.189029 Potassium + 0.436303 L-Leucine + 0.332324 L-Lysine + 0.148832 L-Methionine + 0.00840103 Magnesium + 0.000215957 5,10-Methylenetetrahydrofolate + 0.000669178 Mn2+ + 9.68419e-05 Menaquinol 8 + 0.00177318 Nicotinamide adenine dinucleotide + 0.000432883 Nicotinamide adenine dinucleotide phosphate + 0.179414 L-Phenylalanine + 0.214074 L-Proline + 0.000215957 Pyridoxal 5'-phosphate + 0.000215957 Riboflavin + 0.208977 L-Serine + 0.004201 Sulfate + 0.000215957 5,6,7,8-Tetrahydrofolate + 0.000215957 Thiamine diphosphate + 0.245675 L-Threonine + 0.0550478 L-Tryptophan + 0.133541 L-Tyrosine + 0.0968419 Undecaprenyl-diphospho-N-acetylmuramoyl-(N-acetylglucosamine)-L-ala-D-glu-meso-2,6-diaminopimeloyl-D-ala-D-ala + 0.139553 UTP + 0.409798 L-Valine + 0.000330231 Zinc => 52.2462 ADP + 52.2462 H+ + 52.242 Phosphate + 0.749462 Diphosphate